D-alanine biosynthesis in Desulfovibrio porci

Class: Amino-acid biosynthesis. Proteins placed by automatic annotation (unreviewed entries).

Sub-pathway: D-alanine from L-alanine
Step 1 of 1: alanine racemase (EC 5.1.1.1). Genes: alr (FYJ44_03755, A0A6L5XJ09)
  L-alanine = D-alanine [RHEA:20249]
